[NiFe] hydrogenase maturation in Ideonella dechloratans

Class: Protein modification. Proteins placed by automatic annotation (unreviewed entries).

Member. Genes: hypF (F7Q92_20040, A0A643F6M3)
  C-terminal L-cysteinyl-[HypE protein] + carbamoyl phosphate + ATP + H2O = C-terminal S-carboxamide-L-cysteinyl-[HypE protein] + AMP + phosphate + diphosphate + H(+) [RHEA:55636]
